Organism: Solanum lycopersicum
Source: MapMan bin assignment (MapMan store resource 539)

Genes assigned to this bin (1):
- Solyc01g073690

MapMan bin: Solute transport > primary active transport > V-type ATPase complex > peripheral V1 subcomplex > subunit D
Identifier: 24.1.1.2.4
Parent bin: Solute transport > primary active transport > V-type ATPase complex > peripheral V1 subcomplex
